A KEGG organism pathway
Organism: Methanogenic archaeon ISO4-H5 (Prokaryotes > Archaea > Thermoplasmatota > unclassified Thermoplasmata)
The steps and any description are KEGG's general ones. This genome's genes are matched to them by orthology.

Reaction sequence 1 (genes listed for only part of it)
1) Oxaloacetate => Phosphoenolpyruvate. Reaction R00431 or R00726 or R00341. No gene is listed for this step.
2) Phosphoenolpyruvate <=> 2-Phospho-D-glycerate. 2-Phospho-D-glycerate <=> Phosphoenolpyruvate + H2O (R00658, EC 4.2.1.11). Catalysed by enolase 1/2/3: AR505_0470.
3) 2-Phospho-D-glycerate <=> 3-Phospho-D-glycerate (R01518, EC 5.4.2.11, 5.4.2.12). Catalysed by 2,3-bisphosphoglycerate-dependent phosphoglycerate mutase: AR505_0942; 2,3-bisphosphoglycerate-independent phosphoglycerate mutase: AR505_0474.
4) 3-Phospho-D-glycerate <=> 3-Phospho-D-glyceroyl phosphate. ATP + 3-Phospho-D-glycerate <=> ADP + 3-Phospho-D-glyceroyl phosphate (R01512, EC 2.7.2.3). Catalysed by phosphoglycerate kinase: AR505_0155.
5) 3-Phospho-D-glyceroyl phosphate <=> D-Glyceraldehyde 3-phosphate. D-Glyceraldehyde 3-phosphate + Orthophosphate + NAD+ <=> 3-Phospho-D-glyceroyl phosphate + NADH + H+ (R01061, EC 1.2.1.59). Catalysed by glyceraldehyde-3-phosphate dehydrogenase (NAD(P)+) (phosphorylating): AR505_0154. Alternatively: D-Glyceraldehyde 3-phosphate + Orthophosphate + NADP+ <=> 3-Phospho-D-glyceroyl phosphate + NADPH + H+ (R01063, EC 1.2.1.59). Catalysed by glyceraldehyde-3-phosphate dehydrogenase (NAD(P)+) (phosphorylating): AR505_0154.
6) D-Glyceraldehyde 3-phosphate <=> Glycerone phosphate (R01015, EC 5.3.1.1). Catalysed by triosephosphate isomerase (TIM): AR505_1148.
7) Glycerone phosphate + D-Glyceraldehyde 3-phosphate <=> D-Fructose 1,6-bisphosphate. D-Fructose 1,6-bisphosphate <=> Glycerone phosphate + D-Glyceraldehyde 3-phosphate (R01068, EC 4.1.2.13). Catalysed by fructose 1,6-bisphosphate aldolase/phosphatase: AR505_1149; fructose-bisphosphate aldolase / 2-amino-3,7-dideoxy-D-threo-hept-6-ulosonate synthase: AR505_0508, AR505_0932.
8) D-Fructose 1,6-bisphosphate => D-Fructose 6-phosphate. D-Fructose 1,6-bisphosphate + H2O <=> D-Fructose 6-phosphate + Orthophosphate (R00762, EC 3.1.3.11). Catalysed by fructose 1,6-bisphosphate aldolase/phosphatase: AR505_1149.

Further reactions
  alpha-D-Glucose 6-phosphate <=> D-Fructose 6-phosphate (R13199, EC 5.3.1.9). Catalysed by glucose/mannose-6-phosphate isomerase: AR505_0560, AR505_1769.
  Pyruvate <=> Acetyl-CoA. 2 Reduced ferredoxin + Acetyl-CoA + CO2 + 2 H+ <=> 2 Oxidized ferredoxin + Pyruvate + CoA (R01196, EC 1.2.7.1). Catalysed by pyruvate ferredoxin oxidoreductase alpha subunit: AR505_0431; pyruvate ferredoxin oxidoreductase beta subunit: AR505_0432; pyruvate ferredoxin oxidoreductase delta subunit: AR505_0430; pyruvate ferredoxin oxidoreductase gamma subunit: AR505_0429.
  alpha-D-Glucose <=> beta-D-Glucose (R01602, EC 5.1.3.3). Catalysed by aldose 1-epimerase: AR505_0082.
  alpha-D-Glucose 6-phosphate <=> beta-D-Glucose 6-phosphate (R02739, EC 5.3.1.9). Catalysed by glucose/mannose-6-phosphate isomerase: AR505_0560, AR505_1769.
  alpha-D-Glucose 6-phosphate <=> beta-D-Fructose 6-phosphate (R02740, EC 5.3.1.9). Catalysed by glucose/mannose-6-phosphate isomerase: AR505_0560, AR505_1769.
  Pyruvate <=> Phosphoenolpyruvate. ATP + Pyruvate + H2O <=> AMP + Phosphoenolpyruvate + Orthophosphate (R00199, EC 2.7.9.2). Catalysed by pyruvate, water dikinase: AR505_0427.
  Acetyl-CoA => Acetate. ATP + Acetate + CoA <=> ADP + Acetyl-CoA + Orthophosphate (R00229, EC 6.2.1.13). Catalysed by acetate---CoA ligase (ADP-forming): AR505_1282.
  D-Glucose 1-phosphate <=> alpha-D-Glucose 6-phosphate (R00959, EC 5.4.2.2). Catalysed by phosphomannomutase / phosphoglucomutase: AR505_1608.

Compounds on the reference map, across all species
Pyruvate; Acetyl-CoA; D-Glucose; Acetate; Oxaloacetate; Thiamin diphosphate; Phosphoenolpyruvate; Acetaldehyde; D-Fructose 6-phosphate; D-Glucose 1-phosphate; Glycerone phosphate; D-Glyceraldehyde 3-phosphate; (S)-Lactate; 3-Phospho-D-glycerate; beta-D-Glucose; 3-Phospho-D-glyceroyl phosphate; alpha-D-Glucose; D-Fructose 1,6-bisphosphate; Ethanol; 2-Phospho-D-glycerate; alpha-D-Glucose 6-phosphate; 2,3-Bisphospho-D-glycerate; beta-D-Glucose 6-phosphate; Salicin; 2-(alpha-Hydroxyethyl)thiamine diphosphate; Arbutin; Arbutin 6-phosphate; Salicin 6-phosphate; Enzyme N6-(lipoyl)lysine; Enzyme N6-(dihydrolipoyl)lysine; [Dihydrolipoyllysine-residue acetyltransferase] S-acetyldihydrolipoyllysine

Name of this pathway: Glycolysis / Gluconeogenesis - Methanogenic archaeon ISO4-H5
KEGG pathway marc00010
Class: Metabolism > Carbohydrate metabolism

Glycolysis is the process of converting glucose into pyruvate and generating small amounts of ATP (energy) and NADH (reducing power). It is a central pathway that produces important precursor metabolites: six-carbon compounds of glucose-6P and fructose-6P and three-carbon compounds of glycerone-P, glyceraldehyde-3P, glycerate-3P, phosphoenolpyruvate, and pyruvate. Acetyl-CoA, another important precursor metabolite, is produced by oxidative decarboxylation of pyruvate. When the enzyme genes of this pathway are examined in completely sequenced genomes, the reaction steps of three-carbon compounds from glycerone-P to pyruvate form a conserved core module, which is found in almost all organisms and which sometimes contains operon structures in bacterial genomes. Gluconeogenesis is a synthesis pathway of glucose from noncarbohydrate precursors. It is essentially a reversal of glycolysis with minor variations of alternative paths.

Modules complete in this genome
  Pyruvate oxidation, pyruvate => acetyl-CoA (M00307)

Related pathways
  Citrate cycle (TCA cycle); Pentose phosphate pathway; Starch and sucrose metabolism; Pyruvate metabolism; Propanoate metabolism; Carbon fixation by Calvin cycle
